Pyrimidine salvage in Caldichromatium japonicum No.7

Genome GCF_011290485.1 (Gammaproteobacteria); 3 of 11 orthologous groups present.

- SsnA, Cytosine deaminase (COG0402; EC 3.5.4.1): GWK36_RS08185 (WP_166270727.1, 439 aa)
- PyrR, Uracil phosphoribosyltransferase (COG2065; EC 2.4.2.9): GWK36_RS13050 (WP_246237571.1, 192 aa)
- NrdA, Ribonucleotide reductase alpha subunit (COG0209; EC 1.17.4.1): GWK36_RS03175 (WP_166269926.1, 964 aa)
Not found in this genome: Cdd (COG0295), Upp (COG0035), Udk (COG0572), DeoA (COG0213), NrdB (COG0208), Tdk (COG1435), Udp (COG2820), URH1 (COG1957)
